Pathway: IgSF CAM signaling - Anastrepha obliqua (West Indian fruit fly)
KEGG pathway aoq04517
Organism: Anastrepha obliqua (West Indian fruit fly) (Eukaryotes > Animals > Insects > Diptera)
Genes are placed on KEGG's reference pathway by orthology. The organism may not use every step.
Only part of this genome's gene assignments is listed here.

Interactions and regulation (reference wiring, genes placed by orthology)
  Key: -> activation, -| inhibition, => induced expression, =| repressed expression, --- binding, -+- dissociation, ..> indirect effect, -/- lost interaction, ... state change.
  129237074 [NRCAM] --- 129237074 [NRCAM]
  129237074 [NRCAM] -> PlexA
  Fak -> Src64B
  Src64B -> Rho1
  129238099 [NTN1]/129238101 [NTN1] --- unc-5
  unc-5 -> csw
  Src64B -> unc-5 (phosphorylation)
  Fak -> unc-5 (phosphorylation)
  sl -> D-myo-Inositol 1,4,5-trisphosphate
  cno -> Rap1
  PDZ-GEF -> Rap1
  129246229 [SLIT2] --- robo1
  robo1 -> 129244739 [SRGAP]; Abl
  robo1 -| Akt
  Abl -| arm (phosphorylation)
  129244739 [SRGAP] -| Cdc42; Rho1
  Akt -| sgg (phosphorylation)
  sgg -| arm (phosphorylation)
  Magi -> Rap1
  129244739 [SRGAP] -| the complex of zip + sqh/Mlc-c
  the complex of WASp + mbt -> 129236392 [ACTB_G1] group (129236392 [ACTB_G1], 129236840 [ACTB_G1], 129237415 [ACTB_G1], 129245919 [ACTB_G1], 129252958 [ACTB_G1])
  cora --- alpha-Spec
  Cdc42 -> IRSp53
  IRSp53 -> 129236392 [ACTB_G1] group (indirect effect)
  Pax -| Arf51F
  Arf51F -> Rac2/Mtl
  Lar --- Lar
  Lar -> Liprin-alpha; 129235937 [CASK]; 129240394 [TRIO]
  Liprin-alpha -> Grip
  129240394 [TRIO] -> Rho1; Rac2/Mtl
  kek3 --- Lar
  sns --- sns; kirre/rst
  kirre/rst -> pyd; the complex of baz + par-6 + aPKC; 129235937 [CASK]
  pyd -> Magi (indirect effect)
  Magi -> 129236392 [ACTB_G1] group
  sns -> pyd; the complex of baz + par-6 + aPKC
  kirre/rst --- sns; kirre/rst
  WASp -> Arpc5 group (Arpc5, Arpc4, Arpc3A, Arpc1, Arp3, Arp2, Arpc2) (indirect effect)
  Arpc5 group -> 129236392 [ACTB_G1] group
  Rho1/Rac2/Mtl -> Fak; Pax; 129244361 [MYLK] (indirect effect)
  Rho1/Rac2/Mtl -> Actn
  Actn --- 129236392 [ACTB_G1] group
  Dok -> vap (indirect effect)
  cno -> Actn; CAP; Vinc; Cdc42
  Actn -> 129236392 [ACTB_G1] group
  CAP -> 129236392 [ACTB_G1] group
  Vinc -> 129236392 [ACTB_G1] group
  129235937 [CASK] -> 129236392 [ACTB_G1] group (indirect effect)
  vari -> 129236392 [ACTB_G1] group (indirect effect)
  sl -> Calcium cation (indirect effect)
  sl -> rl (indirect effect)
  cora -> 129236392 [ACTB_G1] group (indirect effect)
  drk -> Pi3K21B/Pi3K92E (indirect effect)
  Pi3K21B/Pi3K92E -> Akt (indirect effect)
  Vav -> sl (indirect effect)
  Pi3K21B/Pi3K92E -> Pdk1 (indirect effect)
  Pdk1 -> Akt (indirect effect)

Genes
  129244361: myosin-light-chain kinase [K00907; EC 2.7.11.18]
  Pi3K92E (129244045): phosphatidylinositol-4,5-bisphosphate 3-kinase catalytic subunit alpha/beta/delta [K00922; EC 2.7.1.153]
  sl (129236818): phosphatidylinositol phospholipase C, gamma-1 [K01116; EC 3.1.4.11]
  arm (129237045): catenin beta 1 [K02105]
  Pi3K21B (129247242): phosphoinositide-3-kinase regulatory subunit alpha/beta/delta [K02649]
  sgg (129239040): glycogen synthase kinase 3 beta [K03083; EC 2.7.11.26]
  Traf6 (129239603): TNF receptor-associated factor 6 [K03175; EC 2.3.2.27]
  baz (129239595): partitioning defective protein 3 [K04237]
  vap (129237112): Ras GTPase-activating protein 1 [K04352]
  Rap1 (129240985): Ras-related protein Rap-1A [K04353]
  Cad96Ca (129244490): fibroblast growth factor receptor 1 [K04362; EC 2.7.10.1]
  drk (129243998): growth factor receptor-bound protein 2 [K04364]
  Dsor1 (129237218): mitogen-activated protein kinase kinase 1 [K04368; EC 2.7.12.2]
  rl (129249473): mitogen-activated protein kinase 1/3 [K04371; EC 2.7.11.24]
  Rac2 (129241462): ras-related protein Rac1 [K04392]
  Mtl (129252886): ras-related C3 botulinum toxin substrate 1 [K04392]
  Cdc42 (129237013): cell division control protein 42 [K04393]
  bsk (129247772): mitogen-activated protein kinase 8/9/10 (c-Jun N-terminal kinase) [K04440; EC 2.7.11.24]
  Akt (129240571): RAC serine/threonine-protein kinase [K04456; EC 2.7.11.1]
  Rho1 (129245092): Ras homolog gene family, member A [K04513]
  Appl (129238434): amyloid beta A4 protein [K04520]
  shaker (129238079): potassium voltage-gated channel Shaker-related subfamily A member 1 [K04874]
  IRSp53 (129240102): BAI1-associated protein 2 [K05627]
  Magi (129243753): atrophin-1 interacting protein 3 (BAI1-associated protein 1) [K05631]
  129236392: actin, indirect flight muscle [K05692]
  129236840: actin-5, muscle-specific [K05692]
  129237415: actin, cytoplasmic A3a [K05692]
  129245919: actin-2, muscle-specific [K05692]
  129252958: actin-3, muscle-specific [K05692]
  Lar (129246943): receptor-type tyrosine-protein phosphatase F [K05695; EC 3.1.3.48]
  Actn (129239122): actinin alpha 1/4 [K05699]
  Vinc (129237038): vinculin [K05700]
  pyd (129252928): tight junction protein 1 [K05701]
  cno (129236227): afadin [K05702]
  Src64B (129240706): tyrosine-protein kinase Src [K05704; EC 2.7.10.2]
  Fak (129246105): focal adhesion kinase 1 [K05725; EC 2.7.10.2]
  Vav (129236954): guanine nucleotide exchange factor VAV [K05730]
  mbt (129236902): p21-activated kinase 5 [K05736; EC 2.7.11.1]
  Arpc5 (129249125): actin related protein 2/3 complex, subunit 5 [K05754]
  Arpc4 (129248142): actin related protein 2/3 complex, subunit 4 [K05755]
  Arpc3A (129241593): actin related protein 2/3 complex, subunit 3 [K05756]
  Arpc1 (129248400): actin related protein 2/3 complex, subunit 1A/1B [K05757]
  Arpc2 (129248997): actin related protein 2/3 complex, subunit 2 [K05758]
  Pax (129246876): paxillin [K05760]
  aPKC (129243872): atypical protein kinase C iota type [K06069; EC 2.7.11.13]
  CAP (129243602): sorbin and SH3 domain containing protein 1 [K06086]
  par-6 (129238598): partitioning defective protein 6 [K06093]
  129235937: peripheral plasma membrane protein CASK-like isoform X1 [K06103; EC 2.7.11.1]
  alpha-Spec (129240315): spectrin alpha, non-erythrocytic (fodrin) [K06114]
  kst (129240415): spectrin beta chain, non-erythrocytic 5 isoform X1 [K06115]
  Pdk1 (129242940): 3-phosphoinositide dependent protein kinase-1 [K06276; EC 2.7.11.1]
  Fas2 (129239527): neural cell adhesion molecule [K06491]
  Abl (129240603): abelson tyrosine-protein kinase 1 [K06619; EC 2.7.10.2]
  robo1 (129245772): roundabout, axon guidance receptor 2 [K06754]
  129237074: neuronal cell adhesion molecule [K06756]
  PlexA (129251498): plexin A [K06820]
  129246229: slit 2 [K06839]
  129238099: netrin-B-like [K06843]
  129238101: netrin-B-like [K06843]
  csw (129239556): tyrosine-protein phosphatase non-receptor type 11 [K07293; EC 3.1.3.48]
  Nlg3 (129252848): neuroligin [K07378]
  Nrx-IV (129240361): contactin associated protein-like 2 [K07380]
  unc-5 (129243923): netrin receptor unc-5 [K07521]
  kek3 (129248467): netrin-G1 ligand [K07523]
  129244739: SLIT-ROBO Rho GTPase activating protein [K07526]
  Arf51F (129245448): ADP-ribosylation factor 6 [K07941]
  PDZ-GEF (129247753): Rap guanine nucleotide exchange factor 2 [K08018]
  129240394: triple functional domain protein-like [K08810; EC 2.7.11.1]
  zip (129245243): myosin heavy chain 9/10/11/14 [K10352]
  129236801: dynein light chain LC8-type [K10418]
  Mlc-c (129245519): myosin light chain 6 [K12751]
  sqh (129238811): myosin regulatory light chain 12 [K12757]
  Arr2 (129241604): arrestin-2 [K13805]
  Arp2 (129238517): actin-related protein 2 [K17260]
  Arp3 (129242931): actin-related protein 3 [K18584]
  mim (129245976): metastasis suppressor protein 1 [K20128]
  Dok (129238877): docking protein 2 [K20234]
  Grip (129237246): glutamate receptor-interacting protein [K20251]
  WASp (129253283): neural Wiskott-Aldrich syndrome protein [K23612]
  cora (129246226): band 4.1-like protein 1/2/3 [K23961]
  sns (129243842): nephrin [K24496]
  kirre (129238983): irregular chiasm C-roughest protein [K25874]
  rst (129239506): irregular chiasm C-roughest protein [K25874]
  Liprin-alpha (129247227): liprin-alpha [K26226]
  vari (129246801): MAGUK p55 subfamily member 6 [K28619]
